A KEGG organism pathway
Organism: Paenibacillus albus (Prokaryotes > Bacteria > Bacilli > Paenibacillus)
The steps and any description are KEGG's general ones. This genome's genes are matched to them by orthology.

[Genes]
EJC50_19825: cyclic nucleotide-binding domain-containing protein [K11004]
secD (EJC50_23165): protein translocase subunit SecD [K03072]
secF (EJC50_23160): protein translocase subunit SecF [K03074]
secE (EJC50_01225): preprotein translocase subunit SecE [K03073]
secG (EJC50_05375): preprotein translocase subunit SecG [K03075]
secY (EJC50_01050): preprotein translocase subunit SecY [K03076]
yajC (EJC50_23200): preprotein translocase subunit YajC [K03210]
yidC (EJC50_03660): membrane protein insertase YidC [K03217]
yidC (EJC50_04575): membrane protein insertase YidC [K03217]
secA (EJC50_01505): preprotein translocase subunit SecA [K03070; EC 7.4.2.8]
ftsY (EJC50_15000): signal recognition particle-docking protein FtsY [K03110]
EJC50_15010: signal recognition particle protein [K03106; EC 3.6.5.4]
tatA (EJC50_06750): twin-arginine translocase TatA/TatE family subunit [K03116]
tatA (EJC50_10105): twin-arginine translocase TatA/TatE family subunit [K03116]
EJC50_24915: twin-arginine translocase TatA/TatE family subunit [K03116]
tatA (EJC50_29655): twin-arginine translocase TatA/TatE family subunit [K03116]
tatC (EJC50_10100): twin-arginine translocase subunit TatC [K03118]
tatC (EJC50_24895): twin-arginine translocase subunit TatC [K03118]
tatC (EJC50_29650): twin-arginine translocase subunit TatC [K03118]
EJC50_04490: type VI secretion system tube protein Hcp [K11903]

This pathway is Bacterial secretion system - Paenibacillus albus.
KEGG pathway palb03070
Class: Environmental Information Processing > Membrane transport
